# C5-Branched dibasic acid metabolism - Leptospira tipperaryensis
KEGG pathway laj00660
Organism: Leptospira tipperaryensis (Prokaryotes > Bacteria > Spirochaetota > Leptospira)
The steps and any description are KEGG's general ones. This genome's genes are matched to them by orthology.
Class: Metabolism > Carbohydrate metabolism

Isoleucine biosynthesis, pyruvate => 2-oxobutanoate (module M00535, complete in this genome):
(1) Pyruvate => (R)-2-Methylmalate. Acetyl-CoA + Pyruvate + H2O <=> (R)-2-Methylmalate + CoA (R07399, EC 2.3.3.21). Catalysed by (R)-citramalate synthase: A0128_10115.
(2) (R)-2-Methylmalate <=> 2-Methylmaleate. (R)-2-Methylmalate <=> 2-Methylmaleate + H2O (R03896, EC 4.2.1.35). Catalysed by 3-isopropylmalate/(R)-2-methylmalate dehydratase large subunit: A0128_09015, A0128_03345; 3-isopropylmalate/(R)-2-methylmalate dehydratase small subunit: leuD (A0128_09020), A0128_03350.
(3) 2-Methylmaleate <=> D-erythro-3-Methylmalate. 2-Methylmaleate + H2O <=> D-erythro-3-Methylmalate (R03898, EC 4.2.1.35). Catalysed by 3-isopropylmalate/(R)-2-methylmalate dehydratase large subunit: A0128_09015, A0128_03345; 3-isopropylmalate/(R)-2-methylmalate dehydratase small subunit: leuD, A0128_03350.
(4) D-erythro-3-Methylmalate <=> 2-Oxobutanoate. 2-Oxobutanoate + CO2 + NADH + H+ <=> D-erythro-3-Methylmalate + NAD+ (R00994, EC 1.1.1.85). Catalysed by 3-isopropylmalate dehydrogenase: A0128_09275.

Further reactions:
- Pyruvate => (S)-2-Acetolactate. (S)-2-Acetolactate + CO2 <=> 2 Pyruvate (R00226, EC 2.2.1.6). Catalysed by acetolactate synthase I/II/III large subunit: A0128_19810, A0128_11455, A0128_15070; acetolactate synthase I/III small subunit: A0128_11450.
- L-erythro-3-Methylmalyl-CoA <=> 2-Methylfumaryl-CoA. L-erythro-3-Methylmalyl-CoA <=> 2-Methylfumaryl-CoA + H2O (R05076, EC 4.2.1.148). Catalysed by 2-methylfumaryl-CoA hydratase: A0128_11715.
- Itaconate <=> Itaconyl-CoA. ATP + Itaconate + CoA <=> ADP + Orthophosphate + Itaconyl-CoA (R02404, EC 6.2.1.5). Catalysed by succinyl-CoA synthetase alpha subunit: A0128_06065; succinyl-CoA synthetase beta subunit: A0128_06070.

Modules complete in this genome:
- Isoleucine biosynthesis, pyruvate => 2-oxobutanoate (M00535)
